Fatty acid activation in Paracoccus homiensis DSM 17862
Subsystem of EMBL GEMs Paracoccus homiensis DSM 17862, a genome-scale metabolic model of Paracoccus homiensis DSM 17862. It holds 4 reactions and 4 genes.
The model file names no subsystems; reactions are grouped by the subsystem or pathway that their identifiers have in BiGG, VMH, KEGG or MetaCyc, so a group may be only a fragment of its pathway.

1. Fatty acid  CoA ligase  hexadecanoate (FACOAL160), EC 6.2.1.3
   ATP + CoA + Hexadecanoate (n-C16:0) => AMP + Palmitoyl-CoA (n-C16:0CoA) + Diphosphate  (cytosol)
   Genes: WP_090731873.1 or WP_090731964.1 or WP_090734863.1 or WP_090735872.1

2. Fatty acid  CoA ligase  hexadecenoate (FACOAL161)
   ATP + CoA + Hexadecenoate (n-C16:1) => AMP + Hexadecenoyl-CoA (n-C16:1CoA) + Diphosphate  (cytosol)
   Genes: WP_090731873.1 or WP_090731964.1 or WP_090735872.1

3. Fatty acid  CoA ligase  octadecanoate (FACOAL180), EC 6.2.1.3
   ATP + CoA + Octadecanoate (n-C18:0) => AMP + Diphosphate + Stearoyl-CoA (n-C18:0CoA)  (cytosol)

4. Fatty acid  CoA ligase  octadecenoate (FACOAL181)
   ATP + CoA + Octadecenoate (n-C18:1) => AMP + Octadecenoyl-CoA (n-C18:1CoA) + Diphosphate  (cytosol)
   Genes: WP_090731873.1 or WP_090731964.1 or WP_090735872.1

Genes: WP_090731873.1, WP_090731964.1, WP_090734863.1, WP_090735872.1